# Vesicle trafficking > post-Golgi trafficking > clathrin coated vesicle (CCV) machinery > AP-4 vacuole cargo adaptor complex > large subunit beta (AP4B)

Organism: Petunia axillaris
Source: MapMan bin assignment (PLAZA 5.0)

Genes assigned to this bin (1):
- Peaxi162Scf00523g00067

Identifier: 22.3.1.5.2
Parent bin: Vesicle trafficking > post-Golgi trafficking > clathrin coated vesicle (CCV) machinery > AP-4 vacuole cargo adaptor complex
